Photobacterium_phosphoreum_S49_bc44_testmultiplegenomes (TheMEMOLab/SalmonMicrobialGenomeAtlas_SMGA): genome-scale metabolic model of Photobacterium phosphoreum
File Photobacterium_phosphoreum_S49_bc44_testmultiplegenomes.mat in the GitHub repository TheMEMOLab/SalmonMicrobialGenomeAtlas_SMGA.
Created by DEMETER, Molecular Systems Physiology group

The model has 1296 reactions, 1119 metabolites and 1244 genes. Metabolites by compartment: cytosol 1011, extracellular space 108.

Subsystems (reactions, genes):
- Glycerophospholipid metabolism: 153, 36
- Transport, extracellular: 127, 240
- Exchange/demand reaction: 116, 120
- Nucleotide interconversion: 85, 67
- Fatty acid synthesis: 83, 30
- Cell wall biosynthesis: 48, 40
- Glycolysis/gluconeogenesis: 31, 43
- Lipopolysaccharide biosynthesis: 30, 21
- Pyruvate metabolism: 26, 44
- Arginine and proline metabolism: 25, 44
- Reactions with no subsystem: 24, 93
- Folate metabolism: 23, 27
- Fatty acid oxidation: 22, 17
- Ubiquinone and other terpenoid-quinone biosynthesis: 22, 18
- Glycine, serine, alanine, and threonine metabolism: 22, 41
- Pyrimidine synthesis: 22, 10
- Methionine and cysteine metabolism: 21, 24
- NAD metabolism: 21, 33
- Valine, leucine, and isoleucine metabolism: 20, 28
- Citric acid cycle: 18, 27
- Peptide metabolism: 18, 8
- Pentose phosphate pathway: 18, 18
- Vitamin B12 metabolism: 17, 11
- Purine synthesis: 15, 18
- Vitamin B6 metabolism: 14, 11
- Aminosugar metabolism: 13, 21
- Terpenoid backbone biosynthesis: 13, 11
- Alanine and aspartate metabolism: 12, 15
- Histidine metabolism: 12, 10
- Pyrimidine catabolism: 11, 16
- CoA synthesis: 11, 10
- Purine catabolism: 11, 19
- Lysine metabolism: 11, 10
- Glutamate metabolism: 10, 29
- Vitamin B2 metabolism: 10, 23
- Phenylalanine metabolism: 10, 15
- Tryptophan metabolism: 9, 10
- Thiamine metabolism: 9, 8
- Heme synthesis: 9, 13
- Glyoxylate and dicarboxylate metabolism: 8, 15
- Tyrosine metabolism: 7, 9
- Glutathione metabolism: 7, 17
- Pentose and glucuronate interconversions: 7, 9
- Biotin metabolism: 7, 10
- Fructose and mannose metabolism: 7, 10
- Galactose metabolism: 7, 10
- Butanoate metabolism: 6, 8
- Propanoate metabolism: 5, 11
- Urea cycle: 5, 10
- Sulfur metabolism: 5, 13
- Nucleotide salvage pathway: 4, 4
- Cholesterol metabolism: 4, 4
- Unassigned: 4, 6
- Beta-alanine metabolism: 3, 1
- Oxidative phosphorylation: 3, 4
- Methane metabolism: 3, 6
- Tetrahydrobiopterin metabolism: 3, 3
- Nitrogen metabolism: 3, 2
- Starch and sucrose metabolism: 3, 5
- Inositol phosphate metabolism: 3, 1
- ROS detoxification: 3, 9
- Nucleotide sugar metabolism: 2, 4
- Histone phosphorylation: 2, 5
- Selenoamino acid metabolism: 2, 2
- Aminobenzoate degradation: 1, 1
- Phosphonate and phosphinate metabolism: 1, 1
- Miscellaneous: 1, 2
- Inorganic ion metabolism: 1, 2
- Biosynthesis of siderophore group nonribosomal peptides: 1, 2
- Squalene and cholesterol synthesis: 1, 2
- Benzoate degradation: 1, 1
- Aminophosphonate metabolism: 1, 1
- Lipoate metabolism: 1, 1
- Others: 1, 1
- CoA catabolism: 1, 1